Non-phosphorylated Entner-Doudoroff pathway in Janthinobacterium Marseille

Genome GCF_000013625.1 (Betaproteobacteria); 8 of 11 orthologous groups present.

- Gdh, Glucose 1-dehydrogenase (COG1063; EC 1.1.1.47): MMA_RS11855 (WP_012080134.1, 716 aa)
- Gld, Glucose 1-dehydrogenase (COG2303; EC 1.1.5.9): MMA_RS14600 (WP_012080660.1, 506 aa), MMA_RS18860 (WP_012081476.1, 538 aa)
- Gnl, Gluconolactonase (COG3386; EC 3.1.1.17): MMA_RS01415 (WP_012078134.1, 296 aa)
- Gad, Gluconate dehydratase (COG4948; EC 4.2.1.39): MMA_RS05495 (WP_012078914.1, 388 aa), MMA_RS15900 (WP_012080918.1, 365 aa)
- CutA, Glyceraldehyde dehydrogenase large chain (COG1529; EC 1.2.99.8): MMA_RS03970 (WP_012078629.1, 780 aa), MMA_RS04020 (WP_083757406.1, 799 aa)
- CutB, Glyceraldehyde dehydrogenase medium chain (COG1319; EC 1.2.99.8): MMA_RS04025 (WP_012078639.1, 272 aa)
- CutC, Glyceraldehyde dehydrogenase small chain (COG2080; EC 1.2.99.8): MMA_RS03975 (WP_012078630.1, 153 aa), MMA_RS04030 (WP_012078640.1, 178 aa)
- GckA, Glycerate 2-kinase (COG2379; EC 2.7.1.165): MMA_RS01985 (WP_012078247.1, 421 aa)
Not found in this genome: GntK (COG3265), GntF (COG1070), GarK (COG1929)
